# Protein export - Hirschia baltica
KEGG pathway hba03060
Organism: Hirschia baltica (Prokaryotes > Bacteria > Alphaproteobacteria > Hirschia)
The steps and any description are KEGG's general ones. This genome's genes are matched to them by orthology.
Class: Genetic Information Processing > Folding, sorting and degradation

The protein export is the active transport of proteins from the cytoplasm to the exterior of the cell, or to the periplasmic compartment in Gram-negative bacteria. The sec dependent pathway is the general protein export system that transports newly synthesized proteins into or across the cell membrane. The translocation channel is formed from a conserved trimeric membrane protein complex, called the Sec61/SecY complex. The twin-arginine translocation (Tat) pathway is another protein transport system that transports folded proteins in bacteria, archaea, and chloroplasts. Many Tat systems comprise three functionally different membrane proteins, TatA, TatB, and TatC, but TatA and TatE seem to have overlapping functions, with TatA having by far the more important role.

## Genes
  Hbal_2063: preprotein translocase, SecY subunit [K03076]
  Hbal_2096: preprotein translocase, SecE subunit [K03073]
  Hbal_1693: preprotein translocase, SecG subunit [K03075]
  Hbal_1406: protein-export membrane protein SecD [K03072]
  Hbal_1407: protein-export membrane protein SecF [K03074]
  Hbal_1405: preprotein translocase, YajC subunit [K03210]
  Hbal_0879: 60 kDa inner membrane insertion protein [K03217]
  Hbal_0793: preprotein translocase, SecA subunit [K03070; EC 7.4.2.8]
  Hbal_3143: protein-export protein SecB [K03071]
  Hbal_0510: signal recognition particle protein [K03106; EC 3.6.5.4]
  ffs (Hbal_R0012): SRP RNA; RNA component of signal recognitionparti cle [K01983]
  Hbal_0102: signal recognition particle-docking protein FtsY [K03110]
  Hbal_1397: twin-arginine translocation protein, TatA/E family subunit [K03116]
  Hbal_1398: twin-arginine translocation protein, TatB subunit [K03117]
  Hbal_1399: Sec-independent protein translocase, TatC subunit [K03118]
  Hbal_1183: signal peptidase I [K03100; EC 3.4.21.89]
  Hbal_0983: peptidase A8 signal peptidase II [K03101; EC 3.4.23.36]
